EMBL GEMs Roseovarius pacificus DSM 29589: Other Amino Acid Metabolism
Organism: Roseovarius pacificus DSM 29589
4 reactions and 6 genes.
The model file names no subsystems; reactions are grouped by the subsystem or pathway that their identifiers have in BiGG, VMH, KEGG or MetaCyc, so a group may be only a fragment of its pathway.

- H2O + Acetamide → Acetate + Ammonium in the cytosol. Amidase (EC 3.5.1.4), encoded by WP_073033831.1.
- Choline + Nicotinamide adenine dinucleotide → Betaine aldehyde + H+ + Nicotinamide adenine dinucleotide - reduced in the cytosol. Choline dehydrogenase (EC 1.1.1.1), encoded by WP_073032938.1 or WP_073036187.1.
- D-Alanine + H2O + O2 → Hydrogen peroxide + Ammonium + Pyruvate in the cytosol. D amino acid oxidase (EC 1.4.3.3), encoded by WP_073034001.1.
- L-Alanine + Reduced glutathione → Cys-Gly + 5 L Glutamyl L alanine in the cytosol. G glutamyltransferase (EC 2.3.2.2), encoded by WP_073034520.1 and WP_073037266.1.

Genes: WP_073033831.1, WP_073032938.1, WP_073036187.1, WP_073034001.1, WP_073034520.1, WP_073037266.1